L-homoserine biosynthesis

Organism: Calotropis gigantea
Source: CgiganteaCyc enzyme list, placed on PMN pathways by enzyme name (computationally predicted pathway/genome database)

Identifier: HOMOSERSYN-PWY
Pathway class: Other Amino Acid Biosynthesis
Part of: superpathway of L-threonine biosynthesis; superpathway of L-isoleucine biosynthesis I; superpathway of L-lysine, L-threonine and L-methionine biosynthesis II
Linked pathways: L-homoserine -> L-methionine biosynthesis I -> L-threonine biosynthesis; L-homoserine -> L-threonine biosynthesis -> L-methionine biosynthesis I; L-aspartate -> L-aspartate biosynthesis
Evidence in the reference record: experimental

Summary (from the reference record of this pathway):
General Background: The amino-acid L-aspartate is central to the synthesis of several other amino-acids (see superpathway of lysine, threonine and methionine biosynthesis II), amongst those are L-threonine and L-methionine. Both of these compounds are synthesized from L-homoserine via O-phospho-L-homoserine. The pathway presented here shows the conversion of L-aspartate into O-phospho-L-homoserine. Although this pathway is composed of three catalytic steps, in bacteria and plant, the first (EC 2.7.2.4) and third (EC 1.1.1.3) of these steps are catalyzed by a multifunctional enzyme [PMID 16216875].

Steps:
1. L-aspartate + ATP => L-aspartyl-4-phosphate + ADP (EC 2.7.2.4; ASPARTATEKIN-RXN)
   enzyme: aspartate kinase, encoded by CAL_G013159, CAL_G010344
2. L-aspartyl-4-phosphate + NADPH + H+ <=> L-aspartate 4-semialdehyde + phosphate + NADP+ (EC 1.2.1.11; ASPARTATE-SEMIALDEHYDE-DEHYDROGENASE-RXN)
   enzyme: aspartate-semialdehyde dehydrogenase, encoded by CAL_G017387
3. L-aspartate 4-semialdehyde + NAD(P)H + H+ => L-homoserine + NAD(P)+ (EC 1.1.1.3; HOMOSERDEHYDROG-RXN)
   enzyme: homoserine dehydrogenase, encoded by CAL_G019179, CAL_G013159

Genes (4): CAL_G013159, CAL_G010344, CAL_G017387, CAL_G019179
